Glycerol Metabolism (SMP0121309, PW122617)

Organism: Pseudomonas aeruginosa
Category: Metabolite Pathway / Metabolic
Propagated by homology from SMP0000931

Description
Glycerol metabolism starts with glycerol is introduced into the cytoplasm through a glycerol channel GlpF Glycerol is then phosphorylated through an ATP mediated glycerol kinase resulting in a Glycerol 3-phosphate. This compound can also be obtained through a glycerophosphodiester reacting with water through a glycerophosphoryl diester phosphodiesterase or it can also be introduced into the cytoplasm through a glycerol-3-phosphate:phosphate antiporter. Glycerol 3-phosphate is then metabolized into a dihydroxyacetone phosphate in both aerobic or anaerobic conditions. In anaerobic conditions the metabolism is done through the reaction of glycerol 3-phosphate with a menaquinone mediated by a glycerol-3-phosphate dehydrogenase protein complex. In aerobic conditions, the metabolism is done through the reaction of glycerol 3-phosphate with ubiquinone mediated by a glycerol-3-phosphate dehydrogenase [NAD(P]+]. Dihydroxyacetone phosphate is then introduced into the fructose metabolism by turning a dihydroxyacetone into an isomer through a triosephosphate isomerase resulting in a D-glyceraldehyde 3-phosphate which in turn reacts with a phosphate through a NAD dependent Glyceraldehyde 3-phosphate dehydrogenase resulting in a glyceric acid 1,3-biphosphate. This compound is desphosphorylated by a phosphoglycerate kinase resulting in a 3-phosphoglyceric acid.This compound in turn can either react with a 2,3-bisphosphoglycerate-independent phosphoglycerate mutase or a 2,3-bisphosphoglycerate-independent phosphoglycerate mutase resulting in a 2-phospho-D-glyceric acid. This compound interacts with an enolase resulting in a phosphoenolpyruvic acid and water. Phosphoenolpyruvic acid can react either through a AMP driven phosphoenoylpyruvate synthase or a ADP driven pyruvate kinase protein complex resulting in a pyruvic acid. Pyruvic acid reacts with CoA through a NAD driven pyruvate dehydrogenase complex resulting in a carbon dioxide and a Acetyl-CoA which gets incorporated into the TCA cycle pathway.

Proteins
Phosphoenolpyruvate synthase (ppsA, Q02KR1); Enolase (eno, A6V1F3); Triosephosphate isomerase (tpiA, A6VCK5); Fructose-1,6-bisphosphatase class 1 (fbp, B7V3K3); Glucose-6-phosphate isomerase (pgi, A6VCI8); Phosphoglycerate kinase (pgk, A6UZ15)

Metabolites
2-Phospho-D-glyceric acid; 3-Phosphoglyceric acid; Acetyl-CoA; Adenosine diphosphate; Adenosine monophosphate; Adenosine triphosphate; Alcohol; Carbon dioxide; Coenzyme A; D-Glyceraldehyde 3-phosphate; Dihydroxyacetone phosphate; Fructose 1,6-bisphosphate; Fructose 6-phosphate; Glyceric acid 1,3-biphosphate; Glycerol; Glycerol 3-phosphate; Hydrogen Ion; Menaquinol 8; NAD; NADH; Phosphate; Phosphoenolpyruvic acid; Pyruvic acid; Ubiquinol-1; Ubiquinone-1; Water; a glycerophosphodiester; menaquinone-8; β-D-Glucose; β-D-Glucose 6-phosphate

Steps
1. Transport: Glycerol [Periplasmic Space] => Glycerol [Cytosol]; transporter: glycerol channel GlpF
2. Glycerol + Adenosine triphosphate => Adenosine diphosphate + Hydrogen Ion + Glycerol 3-phosphate; enzyme: glycerol kinase; EC 2.7.1.30
3. Transport: Phosphate [Cytosol] + Glycerol 3-phosphate [Periplasmic Space] => Phosphate [Periplasmic Space] + Glycerol 3-phosphate [Cytosol]
4. Glycerol 3-phosphate + Ubiquinone-1 => Dihydroxyacetone phosphate + Ubiquinol-1; enzyme: glycerol-3-phosphate dehydrogenase (aerobic); EC 1.1.1.94
5. menaquinone-8 + Glycerol 3-phosphate => Dihydroxyacetone phosphate + Menaquinol 8; enzyme: glycerol-3-phosphate dehydrogenase (anaerobic); EC 1.1.5.3
6. a glycerophosphodiester + Water => Alcohol + Hydrogen Ion + Glycerol 3-phosphate; enzyme: glycerophosphoryl diester phosphodiesterase, periplasmic; EC 3.1.4.46
7. β-D-Glucose [Periplasmic Space] + HPr - phosphorylated [Cytosol] => β-D-Glucose 6-phosphate [Cytosol] + HPr [Cytosol]; enzyme: glucose PTS permease in Inner Membrane; EC 2.7.1.69
8. β-D-Glucose 6-phosphate => Fructose 6-phosphate; enzyme: phosphoglucose isomerase (pgi); EC 5.3.1.9
9. Fructose 6-phosphate + Adenosine triphosphate => Adenosine diphosphate + Hydrogen Ion + Fructose 1,6-bisphosphate; enzyme: 6-phosphofructokinase-1
10. Fructose 1,6-bisphosphate <=> Dihydroxyacetone phosphate + D-Glyceraldehyde 3-phosphate; enzyme: fructose bisphosphate aldolase; EC 4.1.2.13
11. D-Glyceraldehyde 3-phosphate + NAD + Phosphate => NADH + Hydrogen Ion + Glyceric acid 1,3-biphosphate; enzyme: Glyceraldehyde 3-phosphate dehydrogenase; EC 1.2.1.12
12. Adenosine diphosphate + Glyceric acid 1,3-biphosphate => 3-Phosphoglyceric acid + Adenosine triphosphate; enzyme: Phosphoglycerate kinase (pgk); EC 2.7.2.3
13. 3-Phosphoglyceric acid => 2-Phospho-D-glyceric acid
14. 2-Phospho-D-glyceric acid => Water + Phosphoenolpyruvic acid; enzyme: enolase (eno); EC 4.2.1.11
15. 2 Hydrogen Ion + Adenosine monophosphate + Phosphoenolpyruvic acid + Phosphate => Water + Pyruvic acid + Adenosine triphosphate; enzyme: phosphoenolpyruvate synthetase (ppsA); EC 2.7.9.2
16. Coenzyme A + Pyruvic acid + NAD => NADH + Carbon dioxide + Acetyl-CoA; enzyme: Pyruvate dehydrogenase complex; EC 1.2.4.1
17. Adenosine diphosphate + Hydrogen Ion + Phosphoenolpyruvic acid => Pyruvic acid + Adenosine triphosphate; enzyme: pyruvate kinase; EC 2.7.1.40
18. 3-Phosphoglyceric acid => 2-Phospho-D-glyceric acid; enzyme: phosphoglycerate mutase
19. D-Glyceraldehyde 3-phosphate <=> Dihydroxyacetone phosphate; enzyme: triosephosphate isomerase (tpiA); EC 5.3.1.1
20. Fructose 6-phosphate + Phosphate => Water + Fructose 1,6-bisphosphate; enzyme: fructose 1,6-bisphosphatase 2, Fructose-1,6-bisphosphatase 1 (fbp), fructose-1,6-bisphosphatase; EC 3.1.3.11

Linked pathways
TCA Cycle (SMP0000802) via Acetyl-CoA

References
PMID 19047519, PMID 10984043, PMID 28767643, PMID 9141691, PMID 8157588, PMID 17038190, PMID 25096199